Fatty acid biosynthesis in Luteimonas yindakuii

Class: Lipid metabolism. Proteins placed by automatic annotation (unreviewed entries).

Member: enoyl-[acyl-carrier-protein] reductase (NADH) (EC 1.3.1.9); trans-2-enoyl-CoA reductase (NAD(+)) (EC 1.3.1.44). Genes: fabV (E4582_02340, A0A4Z1RC22)
  a 2,3-saturated acyl-[ACP] + NAD(+) = a (2E)-enoyl-[ACP] + NADH + H(+) [RHEA:10240]
  a 2,3-saturated acyl-CoA + NAD(+) = a (2E)-enoyl-CoA + NADH + H(+) [RHEA:18177]
Member: beta-ketoacyl-[acyl-carrier-protein] synthase III (EC 2.3.1.180). Genes: fabH (E4582_06375, A0A4Z1R8L9)
  malonyl-[ACP] + acetyl-CoA + H(+) = 3-oxobutanoyl-[ACP] + CO2 + CoA [RHEA:12080]
Member: 3-oxoacyl-[acyl-carrier-protein] reductase (EC 1.1.1.100). Genes: fabG (E4582_06365, A0A4Z1RLD7)
  a (3R)-hydroxyacyl-[ACP] + NADP(+) = a 3-oxoacyl-[ACP] + NADPH + H(+) [RHEA:17397]
Member: beta-ketoacyl-[acyl-carrier-protein] synthase I (EC 2.3.1.41); beta-ketoacyl-[acyl-carrier-protein] synthase II (EC 2.3.1.179). Genes: fabF (E4582_06355, A0A4Z1RJX4)
  a fatty acyl-[ACP] + malonyl-[ACP] + H(+) = a 3-oxoacyl-[ACP] + holo-[ACP] + CO2 [RHEA:22836]
  (9Z)-hexadecenoyl-[ACP] + malonyl-[ACP] + H(+) = 3-oxo-(11Z)-octadecenoyl-[ACP] + holo-[ACP] + CO2 [RHEA:55040]
Other members. Genes: E4582_11845 (A0A4Z1R1V2), acpP (E4582_06360, A0A4Z1R4K3), E4582_09745 (A0A4Z1R6T4)
